Phosphatidylethanolamine biosynthesis in Umbelopsis isabellina

Class: Phospholipid metabolism. Proteins placed by automatic annotation (unreviewed entries).

Sub-pathway: phosphatidylethanolamine from CDP-diacylglycerol
Step 2 of 2: phosphatidylserine decarboxylase (EC 4.1.1.65). Genes: PSD2 (INT43_004589, A0A8H7PGE4), PSD2 (INT43_008510, A0A8H7PWB4), PSD1 (INT43_006779, A0A8H7Q0Q5)
  a 1,2-diacyl-sn-glycero-3-phospho-L-serine + H(+) = a 1,2-diacyl-sn-glycero-3-phosphoethanolamine + CO2 [RHEA:20828]

Not placed at a step:
Other members. Genes: INT43_002709 (A0A8H7Q7P1), INT43_004704 (A0A8H7U8I7)
